Pathway: Novobiocin biosynthesis - Pseudogulbenkiania sp. NH8B
KEGG pathway pse00401
Organism: Pseudogulbenkiania sp. NH8B (Prokaryotes > Bacteria > Betaproteobacteria > Pseudogulbenkiania)
The steps and any description are KEGG's general ones. This genome's genes are matched to them by orthology.
Class: Metabolism > Biosynthesis of other secondary metabolites

Reactions
L-Tyrosine <=> 3-(4-Hydroxyphenyl)pyruvate. L-Tyrosine + 2-Oxoglutarate <=> 3-(4-Hydroxyphenyl)pyruvate + L-Glutamate (R00734, EC 2.6.1.57, 2.6.1.9). Catalysed by histidinol-phosphate aminotransferase: NH8B_3762, NH8B_3832, NH8B_4017; aromatic-amino-acid transaminase: NH8B_1478, NH8B_2658.
Prephenate => 3-(4-Hydroxyphenyl)pyruvate. Prephenate + NAD+ <=> 3-(4-Hydroxyphenyl)pyruvate + CO2 + NADH + H+ (R01728, EC 1.3.1.12). Catalysed by prephenate dehydrogenase: NH8B_3231.
